Pathway: Cyanoamino acid metabolism - Acanthamoeba castellanii
KEGG pathway acan00460
Organism: Acanthamoeba castellanii (Eukaryotes > Protists > Amoebozoa > Acanthamoeba)
Projected from a reference pathway through KEGG orthologs, so not all of it need apply to this organism.
Class: Metabolism > Metabolism of other amino acids

## Reactions
* L-Asparagine => L-Aspartate. L-Asparagine + H2O <=> L-Aspartate + Ammonia (R00485, EC 3.5.1.1). Catalysed by L-asparaginase: ACA1_080060; L-asparaginase / beta-aspartyl-peptidase: ACA1_360570.
* 3-Cyano-L-alanine => gamma-Glutamyl-beta-cyanoalanine. 3-Cyano-L-alanine + L-Glutamate <=> gamma-Glutamyl-beta-cyanoalanine + H2O (R03970, EC 2.3.2.2). Catalysed by gamma-glutamyltranspeptidase / glutathione hydrolase: ACA1_264150; gamma-glutamyltranspeptidase / glutathione hydrolase / leukotriene-C4 hydrolase: ACA1_156090, ACA1_217740, ACA1_291740.
* 3-Aminopropiononitrile => gamma-Glutamyl-beta-aminopropiononitrile. 3-Aminopropiononitrile + L-Glutamate <=> gamma-Glutamyl-beta-aminopropiononitrile + H2O (R03971, EC 2.3.2.2). Catalysed by gamma-glutamyltranspeptidase / glutathione hydrolase: ACA1_264150; gamma-glutamyltranspeptidase / glutathione hydrolase / leukotriene-C4 hydrolase: ACA1_156090, ACA1_217740, ACA1_291740.
* Dhurrin => (S)-4-Hydroxymandelonitrile. Dhurrin + H2O <=> (S)-4-Hydroxymandelonitrile + beta-D-Glucose (R10035, EC 3.2.1.21). Catalysed by beta-glucosidase: ACA1_248080, ACA1_248210, ACA1_248220, ACA1_352400.
* Glycine <=> L-Serine. 5,10-Methylenetetrahydrofolate + Glycine + H2O <=> Tetrahydrofolate + L-Serine (R00945, EC 2.1.2.1). Catalysed by glycine hydroxymethyltransferase: ACA1_036340, ACA1_142370.
* Prunasin => Mandelonitrile. Prunasin + H2O <=> Mandelonitrile + D-Glucose (R02558, EC 3.2.1.21). Catalysed by beta-glucosidase: ACA1_248080, ACA1_248210, ACA1_248220, ACA1_352400.
* Amygdalin => Prunasin. Prunasin + D-Glucose <=> Amygdalin + H2O (R02985, EC 3.2.1.21). Catalysed by beta-glucosidase: ACA1_248080, ACA1_248210, ACA1_248220, ACA1_352400.
* Lotaustralin => (2R)-2-Hydroxy-2-methylbutanenitrile. Lotaustralin + H2O <=> (2R)-2-Hydroxy-2-methylbutanenitrile + beta-D-Glucose (R10039, EC 3.2.1.21). Catalysed by beta-glucosidase: ACA1_248080, ACA1_248210, ACA1_248220, ACA1_352400.
* Linamarin => Acetone cyanohydrin. Linamarin + H2O <=> Acetone cyanohydrin + beta-D-Glucose (R10040, EC 3.2.1.21). Catalysed by beta-glucosidase: ACA1_248080, ACA1_248210, ACA1_248220, ACA1_352400.
